Organism: Tetradesmus obliquus. Proteins placed by automatic annotation (unreviewed entries).

Sub-pathway: (R)-lactate from methylglyoxal
Step 1 of 2: lactoylglutathione lyase (EC 4.4.1.5). Genes: BQ4739_LOCUS18165 (A0A383WM68)
  (R)-S-lactoylglutathione = methylglyoxal + glutathione [RHEA:19069]

Pathway: methylglyoxal degradation (secondary metabolite metabolism) in Tetradesmus obliquus.
